Glutamine biosynthesis in Dietzia timorensis ID05-A0528

Genome GCF_001659785.1 (Actinomycetota); 6 of 6 orthologous groups present.

- GdhA, Glutamate dehydrogenase (COG0334; EC 1.4.1.2;EC 1.4.1.4): BJL86_RS07530 (WP_067471675.1, 448 aa), BJL86_RS15850 (WP_231887214.1, 391 aa)
  L-glutamate + NAD(+) + H2O = 2-oxoglutarate + NH4(+) + NADH + H(+); L-glutamate + NADP(+) + H2O = 2-oxoglutarate + NH4(+) + NADPH + H(+)
- GlnA, Glutamine synthetase (COG0174; EC 6.3.1.2): BJL86_RS06495 (WP_067478474.1, 446 aa), BJL86_RS06580 (WP_067473276.1, 478 aa)
  L-glutamate + NH4(+) + ATP = L-glutamine + ADP + phosphate + H(+)
- GltB1, Glutamate synthase domain 1 (COG0067; EC 1.4.1.13): BJL86_RS00850 (WP_067475309.1, 1530 aa)
  2 L-glutamate + NADP(+) = L-glutamine + 2-oxoglutarate + NADPH + H(+)
- GltB2, Glutamate synthase domain 2 (COG0069; EC 1.4.1.13): BJL86_RS00850 (WP_067475309.1, 1530 aa)
  2 L-glutamate + NADP(+) = L-glutamine + 2-oxoglutarate + NADPH + H(+)
- GltB3, Glutamate synthase domain 3 (COG0070; EC 1.4.1.13): BJL86_RS00850 (WP_067475309.1, 1530 aa)
  2 L-glutamate + NADP(+) = L-glutamine + 2-oxoglutarate + NADPH + H(+)
- GltD, NADPH-dependent glutamate synthase small chain (COG0493; EC 1.4.1.13): BJL86_RS00855 (WP_067475306.1, 490 aa), BJL86_RS01160 (WP_067472579.1, 463 aa), BJL86_RS06555 (WP_067473287.1, 681 aa)
  2 L-glutamate + NADP(+) = L-glutamine + 2-oxoglutarate + NADPH + H(+)
